Organism: Chitinilyticum piscinae. Proteins placed by automatic annotation (unreviewed entries).

Sub-pathway: L-serine from 3-phospho-D-glycerate
Step 2 of 3: phosphoserine transaminase (EC 2.6.1.52). Genes: serC (INR99_15240, A0A8J7FNJ0)
  O-phospho-L-serine + 2-oxoglutarate = 3-phosphooxypyruvate + L-glutamate [RHEA:14329]
  4-(phosphooxy)-L-threonine + 2-oxoglutarate = (R)-3-hydroxy-2-oxo-4-phosphooxybutanoate + L-glutamate [RHEA:16573]
Step 3 of 3: phosphoserine phosphatase (EC 3.1.3.3). Genes: serB (INR99_08295, A0A8J7FH43)
  O-phospho-D-serine + H2O = D-serine + phosphate [RHEA:24873]
  O-phospho-L-serine + H2O = L-serine + phosphate [RHEA:21208]

Pathway: L-serine biosynthesis (amino-acid biosynthesis) in Chitinilyticum piscinae.
